Organism: Streptomyces subrutilus. Proteins placed by automatic annotation (unreviewed entries).

Member: assimilatory sulfite reductase (ferredoxin) (EC 1.8.7.1). Genes: BGK67_11660 (A0A1E5PQT6), CP968_19625 (A0A5P2URI9)
  hydrogen sulfide + 6 oxidized [2Fe-2S]-[ferredoxin] + 3 H2O = sulfite + 6 reduced [2Fe-2S]-[ferredoxin] + 7 H(+) [RHEA:23132]

Pathway: nitrate reduction (assimilation) (nitrogen metabolism) in Streptomyces subrutilus.
